One subsystem of AGORA2 Anaerofustis stercorihominis DSM 17244, a genome-scale metabolic model of Anaerofustis stercorihominis DSM 17244, version 2.01: 8 reactions and 4 genes.

1. acetyl-CoA C-acyltransferase (butanoyl-CoA) (r), EC 2.3.1.16
   Acetyl-CoA + Butanoyl-CoA <=> 3-Oxohexanoyl-CoA + CoA  (cytosol)
   Genes: 6666666.58838.peg.1150 or 6666666.58838.peg.1150

2. acetyl-CoA C-acyltransferase (hexanoyl-CoA) (r), EC 2.3.1.16
   Acetyl-CoA + Hexanoyl-CoA (n-C6:0CoA) <=> 3-Oxooctanoyl-CoA + CoA  (cytosol)
   Genes: 6666666.58838.peg.1150

3. acetyl-CoA C-acyltransferase (octanoyl-CoA) (r), EC 2.3.1.16
   Acetyl-CoA + Octanoyl-CoA (n-C8:0CoA) <=> 3-Oxodecanoyl-CoA + CoA  (cytosol)
   Genes: 6666666.58838.peg.1150

4. acetyl-CoA C-acyltransferase (decanoyl-CoA) (r), EC 2.3.1.16
   Acetyl-CoA + Decanoyl-CoA (n-C10:0CoA) <=> 3-Oxododecanoyl-CoA + CoA  (cytosol)
   Genes: 6666666.58838.peg.1150

5. acetyl-CoA C-acyltransferase (dodecanoyl-CoA) (r), EC 2.3.1.16
   Acetyl-CoA + Dodecanoyl-CoA (n-C12:0CoA) <=> 3-Oxotetradecanoyl-CoA + CoA  (cytosol)
   Genes: 6666666.58838.peg.1150

6. acetyl-CoA C-acyltransferase (tetradecanoyl-CoA) (r), EC 2.3.1.16
   Acetyl-CoA + Tetradecanoyl-CoA (n-C14:0CoA) <=> 3-oxopalmitoyl-CoA(4-) + CoA  (cytosol)
   Genes: 6666666.58838.peg.1150

7. Acetyl Coenzyme A Acp Transacylase, EC 2.3.1.38
   acyl carrier protein + Acetyl-CoA <=> Acetyl-ACP + CoA  (cytosol)
   Genes: 6666666.58838.peg.2001 and 6666666.58838.peg.2006

8. Malonyl Coenzyme A-Acp Transacylase, EC 2.3.1.85
   acyl carrier protein + Malonyl-CoA <=> CoA + Malonyl-[acyl-carrier protein]  (cytosol)
   Genes: 6666666.58838.peg.2004

Subsystem: Fatty acid oxidation